Mitosis

Organism: Triticum urartu
Source: Plant Reactome R-TUR-9640713; GO: mitotic cell cycle (GO:0000278)

Inferred computationally, by protein orthology, from the curated rice pathway; names of forms and residue numbers follow that pathway's proteins.

Part of: Cell cycle
Sub-pathways:
- G1 phase (followed by: G1/S transition)
- G1/S transition (followed by: S phase)
- S phase

Participating genes (sub-pathways included) (57): CYCH;1, EMB1968, EMB2813, LOC125506919, LOC125508309, LOC125508768, LOC125510910, LOC125511376, LOC125513081, LOC125514748, LOC125514761, LOC125514974, LOC125515619, LOC125520052, LOC125521713, LOC125526792, LOC125533962, LOC125535065, LOC125538975, LOC125544562, LOC125545022, LOC125548832, LOC125550363, LOC125550847, LOC125550987, LOC125551227, LOC125552476, LOC125553896, LOC125555968, LOC125556193, LOC125556194, MCM10, MCM2, MCM3, MCM4, MCM5, MEI1, ORC2, POLA2, POLD3, POLD4, PRL, PSF1, PSF2, RBR1, RFC2, SLD5, TuG1812G0100000441.01, TuG1812G0100001027.01, TuG1812G0100001578.01, TuG1812G0100001934.01, TuG1812G0200005007.01, TuG1812G0300003108.01, TuG1812G0500002343.01, TuG1812G0500002550.01, TuG1812G0700001587.01, TuG1812G0700004154.01